Ubiquinone biosynthesis in Caldicellulosiruptor saccharolyticus DSM 8903

Genome GCF_000016545.1 (Clostridia); 2 of 9 orthologous groups present.

- AarF, Probable protein kinase of UbiI (COG0661): CSAC_RS08760 (WP_228369872.1, 550 aa)
- UbiG, 2-polyprenyl-6-hydroxyphenol methylase (COG2227; EC 2.1.1.222): CSAC_RS04555 (WP_011916462.1, 241 aa), CSAC_RS13345 (WP_011918119.1, 184 aa), CSAC_RS14205 (WP_011917207.1, 674 aa)
Not found in this genome: UbiC (COG3161), UbiA (COG0382), UbiD (COG0043), UbiX (COG0163), UbiH (COG0654), COQ7 (COG2941), COQ4 (COG5031)
